Organism: Helianthus annuus
Source: MapMan bin assignment (PLAZA 5.0)

Subunit alpha (3):
HanXRQChr16g0527361, HanXRQChr12g0383091, HanXRQChr09g0251951

Subunit beta (3):
HanXRQChr02g0048731 HanXRQChr05g0150641 HanXRQChr05g0150651

Subunit gamma (2):
HanXRQChr13g0398881 HanXRQChr14g0454011

Subunit delta (2):
HanXRQChr13g0387831, HanXRQChr01g0008541

Subunit epsilon (1):
HanXRQChr17g0569181

Subunit zeta (3):
HanXRQChr11g0324991, HanXRQChr15g0483021, HanXRQChr14g0438721

Subunit eta (2):
HanXRQChr12g0378161, HanXRQChr15g0468701

Subunit theta (1):
HanXRQChr08g0227471

MapMan bin: Cytoskeleton organisation > actin and tubulin folding > CCT chaperonin folding complex
Identifier: 20.3.1
Parent bin: Cytoskeleton organisation > actin and tubulin folding
Child terms with annotated genes: Cytoskeleton organisation > actin and tubulin folding > CCT chaperonin folding complex > subunit alpha (CCT1) (3); Cytoskeleton organisation > actin and tubulin folding > CCT chaperonin folding complex > subunit beta (CCT2) (3); Cytoskeleton organisation > actin and tubulin folding > CCT chaperonin folding complex > subunit gamma (CCT3) (2); Cytoskeleton organisation > actin and tubulin folding > CCT chaperonin folding complex > subunit delta (CCT4) (2); Cytoskeleton organisation > actin and tubulin folding > CCT chaperonin folding complex > subunit epsilon (CCT5) (1); Cytoskeleton organisation > actin and tubulin folding > CCT chaperonin folding complex > subunit zeta (CCT6) (3); Cytoskeleton organisation > actin and tubulin folding > CCT chaperonin folding complex > subunit eta (CCT7) (2); Cytoskeleton organisation > actin and tubulin folding > CCT chaperonin folding complex > subunit theta (CCT8) (1)
